# Transcriptional misregulation in cancer - Eumetopias jubatus (Steller sea lion)
KEGG pathway eju05202
Organism: Eumetopias jubatus (Steller sea lion) (Eukaryotes > Animals > Mammals > Carnivora)
Projected from a reference pathway through KEGG orthologs, so not all of it need apply to this organism.
Class: Human Diseases > Cancer: overview

In tumor cells, genes encoding transcription factors (TFs) are often amplified, deleted, rearranged via chromosomal translocation and inversion, or subjected to point mutations that result in a gain- or loss-of- function. In hematopoietic cancers and solid tumors, the translocations and inversions increase or deregulate transcription of the oncogene. Recurrent chromosome translocations generate novel fusion oncoproteins, which are common in myeloid cancers and soft-tissue sarcomas. The fusion proteins have aberrant transcriptional function compared to their wild-type counterparts. These fusion transcription factors alter expression of target genes, and thereby result in a variety of altered cellular properties that contribute to the tumourigenic process.

[Interactions and regulation (reference wiring, genes placed by orthology)]
  SP1 binds ZBTB17.
  CEBPA induces expression of PER2.
  LYL1 binds TCF3.
  SPI1 induces expression of CD14, ITGAM and FCGR1A.
  RXRA/RXRB/RXRG binds PPARG.
  SIN3A binds NCOR1.
  NFKBIZ binds NFKB1/RELA.

[Genes]
  HPGD (114217472): 15-hydroxyprostaglandin dehydrogenase [NAD(+)] [K00069; EC 1.1.1.141]
  FUT8 (114219812): alpha-(1,6)-fucosyltransferase [K00717; EC 2.4.1.68]
  114226239: neutrophil elastase-like [K01327; EC 3.4.21.37]
  PLAT (114224827): tissue-type plasminogen activator [K01343; EC 3.4.21.68]
  PLAU (114214232): urokinase-type plasminogen activator [K01348; EC 3.4.21.73]
  114217855: duodenase-1-like [K01353; EC 3.4.21.79]
  114217878: granzyme B-like isoform X1 [K01353; EC 3.4.21.79]
  MMP3 (114211354): stromelysin-1 [K01394; EC 3.4.24.17]
  MMP9 (114223146): matrix metalloproteinase-9 isoform X1 [K01403; EC 3.4.24.35]
  WNT16 (114210567): wingless-type MMTV integration site family, member 16 [K01558]
  BAX (114199627): apoptosis regulator BAX isoform X1 [K02159]
  BCL2A1 (114201255): hematopoietic Bcl-2-related protein A1 [K02162]
  CDK9 (114212845): cyclin-dependent kinase 9 [K02211; EC 2.7.11.22, 2.7.11.23]
  NFKB1 (114199341): nuclear factor NF-kappa-B p105 subunit isoform X1 [K02580]
  NGFR (114201173): tumor necrosis factor receptor superfamily member 16 [K02583]
  PER2 (114210826): period circadian protein 2 [K02633]
  CD40 (114223210): tumor necrosis factor receptor superfamily member 5 isoform X1 [K03160]
  TRAF1 (114212777): TNF receptor-associated factor 1 [K03172]
  NTRK1 (114198649): high affinity nerve growth factor receptor isoform X1 [K03176; EC 2.7.10.1]
  ETV6 (114221718): ETS translocation variant 6/7 [K03211]
  ETV7 (114222229): ETS translocation variant 6/7 [K03211]
  POLK (114217663): DNA polymerase kappa [K03511; EC 2.7.7.7]
  ELK4 (114221961): ETS domain-containing protein Elk-4 [K04376]
  MYC (114211166): myc proto-oncogene protein isoform X1 [K04377]
  IL1R2 (114209782): interleukin-1 receptor type 2 isoform X1 [K04387]
  TGFBR2 (114212271): TGF-beta receptor type-2 isoform X1 [K04388; EC 2.7.11.30]
  CD14 (114209490): LOW QUALITY PROTEIN: monocyte differentiation antigen CD14 [K04391]
  GADD45A (114208474): growth arrest and DNA damage-inducible protein GADD45 alpha [K04402]
  GADD45G (114219801): growth arrest and DNA damage-inducible protein GADD45 gamma [K04402]
  GADD45B (114226210): growth arrest and DNA damage-inducible protein GADD45 beta [K04402]
  TP53 (114225325): cellular tumor antigen p53 isoform X1 [K04451]
  DDIT3 (114215099): DNA damage-inducible transcript 3 protein isoform X1 [K04452]
  MAX (114219260): Max protein [K04453]
  MEF2C (114217598): MADS-box transcription enhancer factor 2C [K04454]
  BCL2L1 (114220677): bcl-2-like protein 1 isoform X1 [K04570]
  NCOR1 (114198174): nuclear receptor corepressor 1 isoform X1 [K04650]
  SMAD1 (114208217): mothers against decapentaplegic homolog 1 [K04676]
  SP1 (114225869): transcription factor Sp1 [K04684]
  ATM (114211448): serine-protein kinase ATM isoform X1 [K04728; EC 2.7.11.1]
  RELA (114220346): transcription factor p65 [K04735]
  IL3 (114209410): interleukin 3 [K04736]
  IL2RB (114218365): interleukin-2 receptor subunit beta isoform X1 [K05069]
  IGF1R (114223793): insulin-like growth factor 1 receptor [K05087; EC 2.7.10.1]
  CSF1R (114211906): macrophage colony-stimulating factor 1 receptor [K05090; EC 2.7.10.1]
  FLT3 (114212788): receptor-type tyrosine-protein kinase FLT3 isoform X1 [K05092; EC 2.7.10.1]
  FLT1 (114211921): vascular endothelial growth factor receptor 1 [K05096; EC 2.7.10.1]
  MET (114210625): hepatocyte growth factor receptor [K05099; EC 2.7.10.1]
  GRIA3 (114223722): glutamate receptor 3 [K05199]
  IL6 (114221211): interleukin-6 isoform X1 [K05405]
  CD86 (114214808): T-lymphocyte activation antigen CD86 isoform X1 [K05413]
  CSF2 (114209409): granulocyte-macrophage colony-stimulating factor [K05427]
  IGF1 (114222977): insulin-like growth factor I isoform X1 [K05459]
  PTK2 (114211152): focal adhesion kinase 1 isoform X1 [K05725; EC 2.7.10.2]
  PTCRA (114204634): pre T-cell antigen receptor alpha [K06056]
  HDAC2 (114209980): histone deacetylase 2 isoform X1 [K06067; EC 3.5.1.98]
  HDAC1 (114216997): histone deacetylase 1 [K06067; EC 3.5.1.98]
  ITGAM (114214337): integrin alpha-M isoform X1 [K06461]
  FCGR1A (114197301): high affinity immunoglobulin gamma Fc receptor I [K06498]
  PROM1 (114197040): prominin-1 [K06532]
  TSPAN7 (114216861): tetraspanin-7 [K06571]
  ITGB7 (114225725): integrin beta-7 [K06590]
  CDKN2C (114212009): cyclin-dependent kinase 4 inhibitor C [K06622]
  CDKN1B (114221704): cyclin-dependent kinase inhibitor 1B [K06624]
  CDKN1A (114222230): cyclin-dependent kinase inhibitor 1 [K06625]
  CCNA2 (114208231): cyclin-A2 [K06627]
  CCNA1 (114211510): cyclin-A1 [K06627]
  114222701: LOW QUALITY PROTEIN: cyclin-A1-like [K06627]
  MDM2 (114214910): E3 ubiquitin-protein ligase Mdm2 isoform X1 [K06643; EC 2.3.2.27]
  FOXO1 (114210547): forkhead box protein O1 [K07201]
  HHEX (114205156): homeobox protein HEX [K08024]
  RUNX1 (114218980): runt-related transcription factor 1 [K08367]
  RXRA (114201006): retinoic acid receptor RXR-alpha isoform X1 [K08524]
  RXRB (114222159): retinoid X receptor beta [K08525]
  RXRG (114210418): retinoid X receptor gamma [K08526]
  RARA (114198489): retinoic acid receptor alpha [K08527]
  PPARG (114207745): peroxisome proliferator-activated receptor gamma [K08530]
  NR4A3 (114213510): nuclear receptor subfamily 4 group A member 3 [K08559]
  CDK14 (114222172): cyclin-dependent kinase 14 isoform X1 [K08821; EC 2.7.11.22]
  BMP2K (114206843): BMP-2-inducible protein kinase [K08854; EC 2.7.11.1]
  MAF (114199507): transcription factor Maf [K09035]
  ATF1 (114225782): activating transcription factor 1 [K09053]
  CEBPA (114224343): CCAAT/enhancer binding protein (C/EBP), alpha [K09055]
  TCF3 (114226168): transcription factor E2-alpha [K09063]
  TFE3 (114216789): transcription factor E3 [K09105]
  MYCN (114205772): N-myc proto-oncogene protein [K09109]
  KMT2A (114211262): histone-lysine N-methyltransferase 2A isoform X1 [K09186; EC 2.1.1.354]
  WT1 (114196927): Wilms tumor protein 1 [K09234]
  REL (114198311): c-Rel proto-oncogene protein [K09254]
  RUNX2 (114204642): runt-related transcription factor 2 [K09278]
  HMGA2 (114214900): high mobility group AT-hook protein 2 [K09283]
  PAX8 (114223443): paired box protein Pax-8 [K09293]
  ZEB1 (114222381): zinc finger homeobox protein 1 [K09299]
  TLX1 (114205172): T-cell leukemia homeobox protein 1 [K09340]
  PBX1 (114210504): pre-B-cell leukemia transcription factor 1 [K09355]
  PAX3 (114210869): paired box protein 3/7 [K09381]
  PAX7 (114213380): paired box protein 3/7 [K09381]
  PAX5 (114213502): paired box protein 5 [K09383]
  ETV1 (114221041): ets translocation variant 1 [K09431]
  ERG (114202264): transcriptional regulator ERG [K09435]
  FLI1 (114222351): friend leukemia integration 1 transcription factor [K09436]
  FEV (114200139): ETS oncogene family protein FEV [K09437]
  SPI1 (114215257): transcription factor PU.1 [K09438]
  MITF (114214608): microphthalmia-associated transcription factor [K09455]
  TMPRSS2 (114226418): transmembrane protease serine 2 [K09633; EC 3.4.21.122]
  CXCL8 (114206856): interleukin-8 [K10030]
  CEBPB (114225526): CCAAT/enhancer-binding protein beta [K10048]
  CEBPE (114217988): CCAAT/enhancer binding protein (C/EBP), epsilon [K10051]
  RUNX1T1 (114215712): CBFA2/RNUX1 translocation partner 1 [K10053]
  PML (114206500): protein PML isoform X1 [K10054; EC 2.3.2.-]
  ZBTB16 (114211309): zinc finger and BTB domain-containing protein 16 [K10055]
  JUP (114201378): junction plakoglobin [K10056]
  IGFBP3 (114213702): insulin-like growth factor-binding protein 3 isoform X1 [K10138]
  DDB2 (114215282): DNA damage-binding protein 2 [K10140]
  CCND2 (114222473): G1/S-specific cyclin-D2 [K10151]
  ZBTB17 (114213259): zinc finger and BTB domain-containing protein 17 [K10500]
  MPO (114213918): myeloperoxidase [K10789; EC 1.11.2.2]
  114197313: histone H3 [K11253]
  114203786: histone H3.1 [K11253]
  H3C10 (114204120): histone H3.1 [K11253]
  114204282: histone H3-like [K11253]
  114205620: histone H3.3-like [K11253]
  114207486: histone H3.3-like [K11253]
  114208476: histone H3.3-like [K11253]
  114209607: histone H3.3-like [K11253]
  114212502: uncharacterized protein LOC114212502 [K11253]
  H3C2 (114212597): histone H3.1 [K11253]
  H3C1 (114212598): histone H3.1 [K11253]
  114212613: uncharacterized protein LOC114212613 [K11253]
  114212893: histone H3.3C-like [K11253]
  H3-3A (114215547): histone H3.3 [K11253]
  H3-3B (114216180): histone H3.3 [K11253]
  H3-5 (114216610): LOW QUALITY PROTEIN: histone H3.3 [K11253]
  114221180: histone H3.3-like [K11253]
  114221598: histone H3.3-like [K11253]
  NSD2 (114197121): LOW QUALITY PROTEIN: histone-lysine N-methyltransferase NSD2 [K11424; EC 2.1.1.357]
  DOT1L (114226156): histone-lysine N-methyltransferase, H3 lysine-79 specific isoform X1 [K11427; EC 2.1.1.360]
  KDM6A (114216709): lysine-specific demethylase 6A isoform X1 [K11447; EC 1.14.11.68]
  JMJD1C (114224733): jumonji domain-containing protein 1C [K11449; EC 1.14.11.-]
  BMI1 (114217320): polycomb group RING finger protein 4 [K11459]
  SIN3A (114206360): paired amphipathic helix protein Sin3a [K11644]
  DDX5 (114196737): probable ATP-dependent RNA helicase DDX5 [K12823; EC 5.6.2.7]
  FUS (114214370): RNA-binding protein FUS isoform X1 [K13098]
  PRCC (114198624): proline-rich protein PRCC isoform X1 [K13105]
  EWSR1 (114225154): RNA-binding protein EWS isoform X1 [K13209]
  BAK1 (114222181): bcl-2 homologous antagonist/killer [K14021]
  NFKBIZ (114221059): NF-kappa-B inhibitor zeta [K14242]
  114213515: LOW QUALITY PROTEIN: TATA-binding protein-associated factor 2N-like [K14651]
  TAF15 (114213821): TATA-binding protein-associated factor 2N isoform X1 [K14651]
  MEN1 (114220417): menin [K14970]
  MLLT3 (114212398): YEATS domain-containing protein 1/3 [K15187]
  MLLT1 (114226225): YEATS domain-containing protein 1/3 [K15187]
  CCNT2 (114207238): cyclin T [K15188]
  CCNT1 (114225867): cyclin T [K15188]
  SLC45A3 (114221979): solute carrier family 45, member 3 [K15379]
  ARNT2 (114198119): aryl hydrocarbon receptor nuclear translocator 2 [K15589]
  ETV4 (114200591): ets translocation variant 4 [K15592]
  ETV5 (114207046): ets translocation variant 5 [K15593]
  LYL1 (114197774): protein lyl-1 [K15604]
  KLF3 (114196371): krueppel-like factor 3 [K15605]
  TLX3 (114208564): T-cell leukemia homeobox protein 3 [K15607]
  PBX3 (114212868): pre-B-cell leukemia transcription factor 3 [K15610]
  LMO2 (114196901): rhombotin-2 [K15612]
  MEIS1 (114218982): homeobox protein Meis1 [K15613]
  SIX1 (114208007): homeobox protein SIX1 [K15614]
  SIX4 (114213508): homeobox protein SIX4 [K15615]
  EYA1 (114214993): eyes absent homolog 1 isoform X1 [K15616; EC 3.1.3.48]
  LDB1 (114205275): LIM domain-binding protein 1 [K15617]
  BCL6 (114206965): B-cell lymphoma 6 protein [K15618]
  SPINT1 (114221474): Kunitz-type protease inhibitor 1 [K15619]
  BAIAP3 (114215589): BAI1-associated protein 3 [K15621]
  MLF1 (114209116): myeloid leukemia factor 1 [K15622]
  SS18L1 (114199299): protein SSXT [K15623]
  SS18 (114205046): protein SSXT [K15623]
  114216735: protein SSX [K15624]
  NUPR1 (114214498): nuclear protein 1 [K15626]
  ASPSCR1 (114216137): tether containing UBX domain for GLUT4 [K15627]
  BIRC3 (114211382): baculoviral IAP repeat-containing protein 2 isoform X1 [K16060]
  HOXA10 (114221207): homrobox protein Hox-A10 [K17443]
  ID2 (114205982): DNA-binding protein inhibitor ID2 [K17693]
  DUSP6 (114211024): dual specificity protein phosphatase 6 [K21946; EC 3.1.3.16, 3.1.3.48]
  HOXA9 (114221200): homeobox protein Hox-A9 [K21950]
  HOXA11 (114221132): homeobox protein Hox-A11 [K21951]
  BCL11B (114205807): B-cell lymphoma/leukemia 11B [K22046]
